A KEGG organism pathway
Organism: Harpia harpyja (harpy eagle) (Eukaryotes > Animals > Birds > Accipitriformes)
Derived from the reference map by orthology, which does not show that the pathway is active here.
Only part of this genome's gene assignments is listed here.

## Genes
  DAG1 (128136928): dystroglycan 1 [K06265]
  TFRC (128148967): (RefSeq) transferrin receptor protein 1 isoform X1 [K06503]
  LAMP1 (128135166): lysosomal-associated membrane protein 1/2 [K06528]
  LAMP2 (128153665): lysosomal-associated membrane protein 1/2 [K06528]
  128147539: C-type lectin domain family 4 member L/M [K06563]
  MYH11 (128134550): myosin heavy chain 9/10/11/14 [K10352]
  MYH9 (128143234): myosin heavy chain 9/10/11/14 [K10352]
  MYH10 (128151382): myosin heavy chain 9/10/11/14 [K10352]
  PCDH7 (128138792): protocadherin delta 1 [K16498]
  PCDH9 (128141359): protocadherin delta 1 [K16498]
  PCDH20 (128141366): protocadherin delta 1 [K16498]
  PCDH11X (128153788): protocadherin delta 1 [K16498]
  PCDH1 (128154953): protocadherin delta 1 [K16498]

The pathway described above: Virion - Lassa virus and SFTS virus - Harpia harpyja (harpy eagle)
KEGG pathway hhar03273
Class: Genetic Information Processing > Information processing in viruses
